Organism: Lupinus angustifolius

Inferred computationally, by protein orthology, from the curated rice pathway; names of forms and residue numbers follow that pathway's proteins.

Steps:

1. ribose-phosphate diphosphokinase
Equation: ATP + R5P => AMP + PRPP
Takes place in: cytosol
Catalysed by: ribose phosphate diphosphokinase, ribose phosphate diphosphokinase activity (EC 2.7.6.1)
Where:
  R5P = D-ribofuranose 5-phosphate(2-)
  PRPP = 5-O-phosphonato-alpha-D-ribofuranosyl diphosphate(5-)
  ribose phosphate diphosphokinase = any of LOC109331846, LOC109362257, Homologues of phosphoribosyl transferase (LOC_OS02G48390.1)
  Homologues of phosphoribosyl transferase (LOC_OS02G48390.1) = any of LOC109341703, LOC109357184

Members (4): LOC109331846, LOC109341703, LOC109357184, LOC109362257

Pathway: PRPP biosynthesis I
Plant Reactome R-LAN-1119278

Parent pathway: Nucleotide metabolism